One subsystem of EMBL GEMs Synechococcus elongatus PCC 6301, a genome-scale metabolic model of Synechococcus elongatus PCC 6301: 24 reactions.
The model file names no subsystems; reactions are grouped by the subsystem or pathway that their identifiers have in BiGG, VMH, KEGG or MetaCyc, so a group may be only a fragment of its pathway.

1. L-alanine transport via diffusion (extracellular to periplasm)
   L-Alanine [extracellular space] ⇌ L-Alanine [periplasm]

2. L-Cysteinylglycine transport via diffusion (extracellular to periplasm)
   Cys-Gly [extracellular space] ⇌ Cys-Gly [periplasm]

3. Chloride (Cl-1) transport via diffusion (extracellular to periplasm)
   Chloride [extracellular space] ⇌ Chloride [periplasm]

4. Cobalt (Co+2) transport via diffusion (extracellular to periplasm)
   Co2+ [extracellular space] ⇌ Co2+ [periplasm]

5. Copper (Cu+2) transport via diffusion (extracellular to periplasm)
   Cu2+ [extracellular space] ⇌ Cu2+ [periplasm]

6. D-Alanine transport via diffusion (extracellular to periplasm)
   D-Alanine [extracellular space] ⇌ D-Alanine [periplasm]

7. Iron (II) transport via diffusion (extracellular to periplasm)
   Fe2+ [extracellular space] ⇌ Fe2+ [periplasm]

8. Iron (III) transport via diffusion (extracellular to periplasm)
   Fe3+ [extracellular space] ⇌ Fe3+ [periplasm]

9. D-glucose 1-phosphate transport via diffusion
   D-Glucose 1-phosphate [extracellular space] ⇌ D-Glucose 1-phosphate [periplasm]

10. D-galactose 1-phosphate transport via diffusion (extracellular to periplasm)
   Alpha-D-Galactose 1-phosphate [extracellular space] ⇌ Alpha-D-Galactose 1-phosphate [periplasm]

11. D-galactose transport via diffusion (extracellular to periplasm)
   D-Galactose [extracellular space] ⇌ D-Galactose [periplasm]

12. D-gluconate transport via diffusion (extracellular to periplasm)
   D-Gluconate [extracellular space] ⇌ D-Gluconate [periplasm]

13. L-glutamine transport via diffusion (extracellular to periplasm)
   L-Glutamine [extracellular space] ⇌ L-Glutamine [periplasm]

14. Glycine transport via diffusion (extracellular to periplasm)
   Glycine [extracellular space] ⇌ Glycine [periplasm]

15. H2O transport via diffusion (extracellular to periplasm)
   H2O [extracellular space] ⇌ H2O [periplasm]
   Genes: none (spontaneous)

16. L-histidine transport via diffusion (extracellular to periplasm)
   L-Histidine [extracellular space] ⇌ L-Histidine [periplasm]

17. L-isoleucine transport via diffusion (extracellular to periplasm)
   L-Isoleucine [extracellular space] ⇌ L-Isoleucine [periplasm]

18. L-leucine transport via diffusion (extracellular to periplasm)
   L-Leucine [extracellular space] ⇌ L-Leucine [periplasm]

19. Magnesium (Mg+2) transport via diffusion (extracellular to periplasm)
   Magnesium [extracellular space] ⇌ Magnesium [periplasm]

20. Ammonia transport via diffusion (extracellular to periplasm)
   Ammonium [extracellular space] ⇌ Ammonium [periplasm]
   Genes: none (spontaneous)

21. Nitrate transport via diffusion (extracellular to periplasm)
   Nitrate [extracellular space] ⇌ Nitrate [periplasm]

22. L-proline transport via diffusion (extracellular to periplasm)
   L-Proline [extracellular space] ⇌ L-Proline [periplasm]

23. L-serine transport via diffusion (extracellular to periplasm)
   L-Serine [extracellular space] ⇌ L-Serine [periplasm]

24. Sulfate transport via diffusion (extracellular to periplasm)
   Sulfate [extracellular space] ⇌ Sulfate [periplasm]

Subsystem: Transport, Outer Membrane Porin